phaeogem Undaria pinnatifida: PWY-8142
Organism: Undaria pinnatifida
3 reactions and 11 genes.

1. myo-Inositol:oxygen oxidoreductase (MYO-INOSITOL-OXYGENASE-RXN)
   dioxygen + myo-inositol → aldehydo-D-glucuronate + H2O + H+  (cytosol)
   Genes: (UNPIN0108CG0060 and UNPIN0108CG0070) or (UNPIN0108CG0070) or (UNPIN0108CG0060)

2. L-Gulonate:NADP+ 6-oxidoreductase (GLUCURONATE-REDUCTASE-RXN)
   aldehydo-D-glucuronate + NADPH + H+ → L-gulonate + NADP+  (cytosol)
   Genes: UNPIN0061CG0330

3. L-Gulono-1,4-lactone lactonohydrolase (RXN-8783)
   H2O + L-gulono-1,4-lactone ⇌ H+ + L-gulonate  (cytosol)
   Genes: (UNPIN0286CG0110) or (UNPIN0157CG0120) or (UNPIN0275CG0090) or (UNPIN0319CG0140) or (UNPIN2748CG0020 and UNPIN1181CG0010 and UNPIN1863CG0030 and UNPIN1477CG0040)

Genes: UNPIN0061CG0330, UNPIN0108CG0060, UNPIN0108CG0070, UNPIN0286CG0110, UNPIN0157CG0120, UNPIN0275CG0090, UNPIN0319CG0140, UNPIN2748CG0020, UNPIN1181CG0010, UNPIN1863CG0030, UNPIN1477CG0040